Pathway: capecitabine pharmacokinetics pathway
Species: Ictidomys tridecemlineatus
Database: Rat Genome Database Pathway Ontology annotations
Description: The pathway of processing - absorption, distribution, metabolism or elimination - of capecitabine. Genetic variations can result in changes in the availability of the drug.
Identifier: PW:0002132
Parent terms: is a capecitabine drug pathway
Evidence codes: ISO sequence orthology

Genes annotated directly: ISO from SMPDB (4):
Cda, Tyms, Tymp, Slc28a1
